Organism: Clostridium thermobutyricum. Proteins placed by automatic annotation (unreviewed entries).

Sub-pathway: UDP from UMP (UMPK route)
Step 1 of 1: UMP kinase (EC 2.7.4.22). Genes: pyrH (HMPREF1092_01015, N9WFD7)
  UMP + ATP = UDP + ADP [RHEA:24400]

Sub-pathway: CTP from UDP
Step 2 of 2: CTP synthase (glutamine hydrolyzing) (EC 6.3.4.2). Genes: pyrG (HMPREF1092_02198, N9XYN8)
  UTP + L-glutamine + ATP + H2O = CTP + L-glutamate + ADP + phosphate + 2 H(+) [RHEA:26426]
  UTP + NH4(+) + ATP = CTP + ADP + phosphate + 2 H(+) [RHEA:16597]
  L-glutamine + H2O = L-glutamate + NH4(+) [RHEA:15889]

Pathway: CTP biosynthesis via de novo pathway (pyrimidine metabolism) in Clostridium thermobutyricum.
